MapMan bin: Cell wall organisation > pectin > rhamnogalacturonan I > biosynthesis > rhamnosyltransferase
Species: Oryza sativa ssp. japonica
Database: MapMan bin assignment (PLAZA 5.0)
Identifier: 21.3.2.1.1
Parent bin: Cell wall organisation > pectin > rhamnogalacturonan I > biosynthesis

Genes assigned to this bin (3):
- LOC4330591 (rhamnogalacturonan I rhamnosyltransferase 1)
- LOC4332719 (rhamnogalacturonan I rhamnosyltransferase 4)
- LOC4340767 (rhamnogalacturonan I rhamnosyltransferase 1)
